Organism: Cardamine hirsuta
Source: MapMan bin assignment (PLAZA 5.0)

Genes assigned to this bin (6):
CARHR257560, CARHR261020, CARHR155950, CARHR155970, CARHR257660, CARHR155980

MapMan bin: Lipid metabolism > lipid droplet-associated activities > dehydrogenase (STEROLEOSIN/SLO/HSD)
Identifier: 5.9.4
Parent bin: Lipid metabolism > lipid droplet-associated activities
